MapMan bin: Chromatin organisation > post-translational histone modification > histone lysine methylation > class-II histone methyltransferase (ASH)
Species: Hordeum vulgare
Database: MapMan bin assignment (PLAZA 5.0)
Identifier: 12.3.3.3
Parent bin: Chromatin organisation > post-translational histone modification > histone lysine methylation

Genes assigned to this bin (8):
- Horvu_MOREX_7H01G502000
- Horvu_MOREX_5H01G304600
- Horvu_MOREX_2H01G449100
- Horvu_MOREX_4H01G040900
- Horvu_MOREX_6H01G331500
- Horvu_MOREX_2H01G006000
- Horvu_MOREX_3H01G511700
- Horvu_MOREX_7H01G619700
